L-tryptophan biosynthesis in Nitrosomonas communis

Class: Amino-acid biosynthesis. Proteins placed by automatic annotation (unreviewed entries).

Sub-pathway: L-tryptophan from chorismate
Step 1 of 5: anthranilate synthase (EC 4.1.3.27). Genes: trpE (AAW31_03095, A0A0F7KDY2), trpE (SAMN05421863_101134, A0A1I4MPU1)
  chorismate + L-glutamine = anthranilate + pyruvate + L-glutamate + H(+) [RHEA:21732]
Step 2 of 5: anthranilate phosphoribosyltransferase (EC 2.4.2.18). Genes: trpD (AAW31_02795, A0A0F7KCU3), trpD (SAMN05421863_102736, A0A1I4QLY1)
  N-(5-phospho-beta-D-ribosyl)anthranilate + diphosphate = 5-phospho-alpha-D-ribose 1-diphosphate + anthranilate [RHEA:11768]
Step 3 of 5: phosphoribosylanthranilate isomerase (EC 5.3.1.24). Genes: trpF (AAW31_15715, A0A0F7KEN5), trpF (SAMN05421863_101332, A0A1I4N5A6)
  N-(5-phospho-beta-D-ribosyl)anthranilate = 1-(2-carboxyphenylamino)-1-deoxy-D-ribulose 5-phosphate [RHEA:21540]
Step 4 of 5: indole-3-glycerol-phosphate synthase (EC 4.1.1.48). Genes: trpC (AAW31_02790, A0A0F7KDU8), trpC (SAMN05421863_102735, A0A1I4QLU7)
  1-(2-carboxyphenylamino)-1-deoxy-D-ribulose 5-phosphate + H(+) = (1S,2R)-1-C-(indol-3-yl)glycerol 3-phosphate + CO2 + H2O [RHEA:23476]
Step 5 of 5: tryptophan synthase (EC 4.2.1.20). Genes: trpA (AAW31_15705, A0A0F7KJ42), trpB (AAW31_15710, A0A0F7KKU8), trpA (SAMN05421863_101335, A0A1I4N597), trpB (SAMN05421863_101333, A0A1I4N5D7)
  (1S,2R)-1-C-(indol-3-yl)glycerol 3-phosphate + L-serine = D-glyceraldehyde 3-phosphate + L-tryptophan + H2O [RHEA:10532]
